Organism: Rugamonas apoptosis. Proteins placed by automatic annotation (unreviewed entries).

Sub-pathway: D-glyceraldehyde 3-phosphate and pyruvate from D-galactonate
Step 1 of 3: galactonate dehydratase (EC 4.2.1.6). Genes: dgoD (H3H39_16545, A0A7W2FBM7)
  D-galactonate = 2-dehydro-3-deoxy-D-galactonate + H2O [RHEA:18649]

Pathway: D-galactonate degradation (carbohydrate acid metabolism) in Rugamonas apoptosis.
